Organism: Triticum turgidum
Source: MapMan bin assignment (PLAZA 5.0)

Catalytic component (4):
TRITD2Av1G287480, TRITD2Bv1G256380, TRITD6Av1G110200, TRITD6Bv1G104630

Regulatory component (4):
TRITD2Av1G205640, TRITD6Bv1G122650, TRITD2Bv1G168690, TRITD6Av1G129900

MapMan bin: Cellular respiration > tricarboxylic acid cycle > isocitrate dehydrogenase heterodimer
Identifier: 2.3.3
Parent bin: Cellular respiration > tricarboxylic acid cycle
Child terms with annotated genes: Cellular respiration > tricarboxylic acid cycle > isocitrate dehydrogenase heterodimer > catalytic component (4); Cellular respiration > tricarboxylic acid cycle > isocitrate dehydrogenase heterodimer > regulatory component (4)
